MapMan bin: Cellular respiration > oxidative phosphorylation > cytochrome c oxidase complex > accessory assembly components > component COX11
Species: Oryza sativa ssp. japonica
Database: MapMan bin assignment (PLAZA 5.0)
Identifier: 2.4.5.2.1
Parent bin: Cellular respiration > oxidative phosphorylation > cytochrome c oxidase complex > accessory assembly components

Genes assigned to this bin (1):
- LOC4333922 (cytochrome c oxidase assembly protein COX11, mitochondrial)
